Organism: Pseudozyma hubeiensis SY62. Proteins placed by automatic annotation (unreviewed entries).

Sub-pathway: L-ornithine and urea from L-arginine
Step 1 of 1: arginase (EC 3.5.3.1). Genes: PHSY_003520 (R9P3X5)
  L-arginine + H2O = urea + L-ornithine [RHEA:20569]

Pathway: urea cycle (nitrogen metabolism) in Pseudozyma hubeiensis SY62.
